N-acetylneuraminate degradation in Bifidobacterium aerophilum

Class: Amino-sugar metabolism. Proteins placed by automatic annotation (unreviewed entries).

Sub-pathway: D-fructose 6-phosphate from N-acetylneuraminate
Step 5 of 5: glucosamine-6-phosphate deaminase (EC 3.5.99.6). Genes: nagB (GFD25_03095, A0A6N9Z3C3), nagB (GFD25_06885, A0A6N9Z5N7)
  alpha-D-glucosamine 6-phosphate + H2O = beta-D-fructose 6-phosphate + NH4(+) [RHEA:12172]
